Organism: Paracoccus sphaerophysae. Proteins placed by automatic annotation (unreviewed entries).

Sub-pathway: L-seryl-tRNA(Sec) from L-serine and tRNA(Sec)
Step 1 of 1: serine--tRNA ligase (EC 6.1.1.11). Genes: serS (IC63_05220, A0A099FCC9)
  tRNA(Ser) + L-serine + ATP = L-seryl-tRNA(Ser) + AMP + diphosphate + H(+) [RHEA:12292]
  tRNA(Sec) + L-serine + ATP = L-seryl-tRNA(Sec) + AMP + diphosphate + H(+) [RHEA:42580]

Sub-pathway: selenocysteinyl-tRNA(Sec) from L-seryl-tRNA(Sec) (bacterial route)
Step 1 of 1: L-seryl-tRNA(Sec) selenium transferase (EC 2.9.1.1). Genes: selA (IC63_01700, A0A099FH55)
  L-seryl-tRNA(Sec) + selenophosphate + H(+) = L-selenocysteinyl-tRNA(Sec) + phosphate [RHEA:22728]

Pathway: selenocysteinyl-tRNA(Sec) biosynthesis (aminoacyl-trna biosynthesis) in Paracoccus sphaerophysae.
